Isopentenyl diphosphate biosynthesis via mevalonate pathway in Gossypium barbadense

Class: Isoprenoid biosynthesis. Proteins placed by automatic annotation (unreviewed entries).

Sub-pathway: isopentenyl diphosphate from (R)-mevalonate
Step 1 of 3: mevalonate kinase (EC 2.7.1.36). Genes: ES319_D11G299500v1 (A0A5J5PIV1), ES319_D11G344100v1 (A0A5J5PLU9), ES319_A11G328200v1 (A0A5J5TUZ7)
  (R)-mevalonate + ATP = (R)-5-phosphomevalonate + ADP + H(+) [RHEA:17065]

Not placed at a step:
Other members. Genes: ES319_D12G232900v1 (A0A5J5P470), ES319_A12G215200v1 (A0A5J5THF2)
